Organism: Butyricimonas faecihominis. Proteins placed by automatic annotation (unreviewed entries).

Member: 6-carboxytetrahydropterin synthase (EC 4.1.2.50). Genes: GGR14_000445 (A0A7W6HTG0)
  7,8-dihydroneopterin 3'-triphosphate + H2O = 6-carboxy-5,6,7,8-tetrahydropterin + triphosphate + acetaldehyde + 2 H(+) [RHEA:27966]
Member: 7-carboxy-7-deazaguanine synthase (EC 4.3.99.3). Genes: queE (GGR14_000446, A0A7W6HTH8)
  6-carboxy-5,6,7,8-tetrahydropterin + H(+) = 7-carboxy-7-carbaguanine + NH4(+) [RHEA:27974]
Member: 7-cyano-7-deazaguanine synthase (EC 6.3.4.20). Genes: queC (GGR14_000444, A0A7W6HTG6)
  7-carboxy-7-carbaguanine + NH4(+) + 2 ATP = 7-cyano-7-carbaguanine + 2 AMP + 2 diphosphate + 2 H(+) [RHEA:27982]

Pathway: 7-cyano-7-deazaguanine biosynthesis (purine metabolism) in Butyricimonas faecihominis.
